A KEGG organism pathway
Organism: Streptomyces anulatus (Prokaryotes > Bacteria > Actinomycetota > Streptomyces)
Derived from the reference map by orthology, which does not show that the pathway is active here.
Only part of this genome's gene assignments is listed here.

Reaction sequence 1
1) Pyruvate + Thiamin diphosphate => 2-(alpha-Hydroxyethyl)thiamine diphosphate. Pyruvate + Thiamin diphosphate <=> 2-(alpha-Hydroxyethyl)thiamine diphosphate + CO2 (R00014, EC 1.2.4.1). Catalysed by pyruvate dehydrogenase E1 component: aceE (KZO11_08450), aceE (KZO11_09480).
2) 2-(alpha-Hydroxyethyl)thiamine diphosphate + Enzyme N6-(lipoyl)lysine <=> [Dihydrolipoyllysine-residue acetyltransferase] S-acetyldihydrolipoyllysine + Thiamin diphosphate (R03270, EC 1.2.4.1). Catalysed by pyruvate dehydrogenase E1 component: aceE.
3) [Dihydrolipoyllysine-residue acetyltransferase] S-acetyldihydrolipoyllysine <=> Acetyl-CoA + Enzyme N6-(dihydrolipoyl)lysine. Acetyl-CoA + Enzyme N6-(dihydrolipoyl)lysine <=> CoA + [Dihydrolipoyllysine-residue acetyltransferase] S-acetyldihydrolipoyllysine (R02569, EC 2.3.1.12). Catalysed by pyruvate dehydrogenase E2 component (dihydrolipoyllysine-residue acetyltransferase): sucB (KZO11_08440).
  Alternative to steps 1-3: Pyruvate => Acetyl-CoA. Pyruvate + CoA + NAD+ <=> Acetyl-CoA + CO2 + NADH + H+ (R00209, EC 1.2.1.104). Catalysed by pyruvate dehydrogenase E1 component: aceE; dihydrolipoyl dehydrogenase: lpdA (KZO11_08435); pyruvate dehydrogenase E2 component (dihydrolipoyllysine-residue acetyltransferase): sucB. Alternatively: 2 Reduced ferredoxin + Acetyl-CoA + CO2 + 2 H+ <=> 2 Oxidized ferredoxin + Pyruvate + CoA (R01196, EC 1.2.7.11). Catalysed by 2-oxoglutarate/2-oxoacid ferredoxin oxidoreductase subunit alpha: KZO11_22295; 2-oxoglutarate/2-oxoacid ferredoxin oxidoreductase subunit beta: KZO11_22290.
4) Enzyme N6-(dihydrolipoyl)lysine <=> Enzyme N6-(lipoyl)lysine. Enzyme N6-(dihydrolipoyl)lysine + NAD+ <=> Enzyme N6-(lipoyl)lysine + NADH + H+ (R07618, EC 1.8.1.4). Catalysed by dihydrolipoyl dehydrogenase: lpdA.

Reaction sequence 2
1) Acetyl-CoA <=> Acetyl phosphate. Acetyl-CoA + Orthophosphate <=> CoA + Acetyl phosphate (R00230, EC 2.3.1.8). Catalysed by phosphate acetyltransferase: pta (KZO11_26465).
2) Acetyl phosphate <=> Acetate. ATP + Acetate <=> ADP + Acetyl phosphate (R00315, EC 2.7.2.1). Catalysed by acetate kinase: KZO11_26460.

Reaction sequence 3
1) Phosphoenolpyruvate + CO2 => Oxaloacetate. Orthophosphate + Oxaloacetate <=> H2O + Phosphoenolpyruvate + CO2 (R00345, EC 4.1.1.31). Catalysed by phosphoenolpyruvate carboxylase: ppc (KZO11_13965).
2) Oxaloacetate <=> (S)-Malate. (S)-Malate + NAD+ <=> Oxaloacetate + NADH + H+ (R00342, EC 1.1.1.37). Catalysed by malate dehydrogenase: KZO11_23290.

Further reactions
  Pyruvate <=> Phosphoenolpyruvate. ATP + Pyruvate + Orthophosphate <=> AMP + Phosphoenolpyruvate + Diphosphate (R00206, EC 2.7.9.1). Catalysed by pyruvate, orthophosphate dikinase: ppdK (KZO11_10275).
  Phosphoenolpyruvate => Pyruvate. ATP + Pyruvate <=> ADP + Phosphoenolpyruvate (R00200, EC 2.7.1.40). Catalysed by pyruvate kinase: pyk (KZO11_07475), pyk (KZO11_26455).
  Acetyl phosphate => Acetate. Acetyl phosphate + H2O <=> Acetate + Orthophosphate (R00317, EC 3.6.1.7). Catalysed by acylphosphatase: KZO11_27535.
  Acetate <=> Acetyl-CoA. ATP + Acetate + CoA <=> ADP + Acetyl-CoA + Orthophosphate (R00229, EC 6.2.1.13). Catalysed by acetate---CoA ligase (ADP-forming): KZO11_21670.
  Acetate <=> Acetyl adenylate. ATP + Acetate <=> Diphosphate + Acetyl adenylate (R00316, EC 6.2.1.1). Catalysed by acetyl-CoA synthetase: acs (KZO11_20330), KZO11_30695.
  Acetyl adenylate <=> Acetyl-CoA. Acetyl adenylate + CoA <=> AMP + Acetyl-CoA (R00236, EC 6.2.1.1). Catalysed by acetyl-CoA synthetase: acs, KZO11_30695.
  Acetyl-CoA => Acetoacetyl-CoA. 2 Acetyl-CoA <=> CoA + Acetoacetyl-CoA (R00238, EC 2.3.1.16, 2.3.1.9). Catalysed by acetyl-CoA C-acetyltransferase: KZO11_00585, KZO11_07605, KZO11_09295, KZO11_13655, KZO11_14855, KZO11_26335, KZO11_30435, KZO11_32715.
  Acetyl-CoA => (S)-Malate. (S)-Malate + CoA <=> Acetyl-CoA + H2O + Glyoxylate (R00472, EC 2.3.3.9). Catalysed by malate synthase: aceB (KZO11_30880).
  (S)-Malate <=> Pyruvate. (S)-Malate + NAD+ <=> Pyruvate + CO2 + NADH + H+ (R00214, EC 1.1.1.38). Catalysed by malate dehydrogenase (oxaloacetate-decarboxylating): KZO11_12930, KZO11_25780.
  Pyruvate => Acetate. Pyruvate + Ubiquinone + H2O <=> Acetate + Ubiquinol + CO2 (R03145, EC 1.2.5.1). Catalysed by pyruvate dehydrogenase (quinone): KZO11_30520.
  Acetyl-CoA => Malonyl-CoA. ATP + Acetyl-CoA + HCO3- <=> ADP + Orthophosphate + Malonyl-CoA (R00742, EC 6.4.1.2). Catalysed by acetyl-CoA/propionyl-CoA/long-chain acyl-CoA carboxylase, biotin carboxylase, biotin carboxyl carrier protein: KZO11_23740.
  Acetyl-CoA => alpha-Isopropylmalate. alpha-Isopropylmalate + CoA <=> Acetyl-CoA + 3-Methyl-2-oxobutanoic acid + H2O (R01213, EC 2.3.3.13). Catalysed by 2-isopropylmalate synthase: leuA (KZO11_10490), cimA (KZO11_27095).
  (R)-Lactate <=> Pyruvate. (R)-Lactate + NAD+ <=> Pyruvate + NADH + H+ (R00704, EC 1.1.1.28). Catalysed by D-lactate dehydrogenase: KZO11_08160.
  Phosphoenolpyruvate => Pyruvate. Nucleoside triphosphate + Pyruvate <=> NDP + Phosphoenolpyruvate (R02320, EC 2.7.1.40). Catalysed by pyruvate kinase: pyk.
  Oxaloacetate <=> Phosphoenolpyruvate. GTP + Oxaloacetate <=> GDP + Phosphoenolpyruvate + CO2 (R00431, EC 4.1.1.32). Catalysed by phosphoenolpyruvate carboxykinase (GTP): KZO11_23985.
  Oxaloacetate <=> Phosphoenolpyruvate. ITP + Oxaloacetate <=> IDP + Phosphoenolpyruvate + CO2 (R00726, EC 4.1.1.32). Catalysed by phosphoenolpyruvate carboxykinase (GTP): KZO11_23985.
  (S)-Malate <=> Fumarate. (S)-Malate <=> Fumarate + H2O (R01082, EC 4.2.1.2). Catalysed by fumarate hydratase, class I: KZO11_24345; fumarate hydratase, class II: KZO11_24295.
  Ethanol <=> Acetaldehyde. Ethanol + NADP+ <=> Acetaldehyde + NADPH + H+ (R00746, EC 1.1.1.2). Catalysed by alcohol dehydrogenase (NADP+): KZO11_00290.
  Acetaldehyde <=> Acetyl-CoA. Acetaldehyde + CoA + NAD+ <=> Acetyl-CoA + NADH + H+ (R00228, EC 1.2.1.10). Catalysed by acetaldehyde dehydrogenase: KZO11_33880, KZO11_35845.
  Acetaldehyde <=> Acetate. Acetaldehyde + NAD+ + H2O <=> Acetate + NADH + H+ (R00710, EC 1.2.1.3). Catalysed by aldehyde dehydrogenase (NAD+): KZO11_04680, KZO11_06005, KZO11_09260, KZO11_15580, KZO11_23695.
  Acetaldehyde <=> Acetate. Acetaldehyde + NADP+ + H2O <=> Acetate + NADPH + H+ (R00711, EC 1.2.1.-). Catalysed by aldehyde dehydrogenase: KZO11_36860.
  Ethanol <=> Acetaldehyde. Ethanol + NAD+ <=> Acetaldehyde + NADH + H+ (R00754, EC 1.1.1.1). Catalysed by S-(hydroxymethyl)glutathione dehydrogenase / alcohol dehydrogenase: KZO11_06000, KZO11_09085, KZO11_09855; alcohol dehydrogenase, propanol-preferring: KZO11_01535.
  (R)-S-Lactoylglutathione => (R)-Lactate. (R)-S-Lactoylglutathione + H2O <=> Glutathione + (R)-Lactate (R01736, EC 3.1.2.6). Catalysed by hydroxyacylglutathione hydrolase: KZO11_04890.

The pathway described above: Pyruvate metabolism - Streptomyces anulatus
KEGG pathway sanl00620
Class: Metabolism > Carbohydrate metabolism

Modules complete in this genome
  Phosphate acetyltransferase-acetate kinase pathway, acetyl-CoA => acetate (M00579)
  CAM (Crassulacean acid metabolism), dark (M00168)
  Pyruvate oxidation, pyruvate => acetyl-CoA (M00307)
